hyperlysinemia pathway
Ictidomys tridecemlineatus, Rat Genome Database Pathway Ontology annotations

A group of inherited disorders resulting from alterations in the lysine metabolic pathway.

Identifier: PW:0001936
Synonyms: hyperlysinemia disease pathway
Parent terms: is a inborn error of amino acid metabolism pathway; is a inborn error of brain metabolic pathway
Child terms with annotated genes: saccharopinuria pathway (12)
Evidence codes: ISO sequence orthology

Genes annotated directly: ISO from SMPDB (12):
- Aadat (aminoadipate aminotransferase)
- Aass (aminoadipate-semialdehyde synthase)
- Acat1 (acetyl-CoA acetyltransferase 1)
- Aldh7a1 (aldehyde dehydrogenase 7 family member A1)
- Dhtkd1 (dehydrogenase E1 and transketolase domain containing 1)
- Dld (dihydrolipoamide dehydrogenase)
- Dlst (dihydrolipoamide S-succinyltransferase)
- Echs1 (enoyl-CoA hydratase, short chain 1)
- Gcdh (glutaryl-CoA dehydrogenase)
- Hadh (hydroxyacyl-CoA dehydrogenase)
- Pipox (pipecolic acid and sarcosine oxidase)
- Slc7a2 (solute carrier family 7 member 2)
